Hepatitis C and hepatocellular carcinoma
Organism: Canis familiaris. WikiPathways WP3646.
This pathway was inferred from Homo sapiens pathway WP3646.gpml (WP3646_r142011) with a 96.0% conversion rate.
Classified as: disease pathway; hepatocellular carcinoma

Pathway model based on hub miRNAs and their putative targets from network analysis.
* From a set of differentially expressed genes in both chronic HCV (hepatitis C virus) and HCC (hepatocellular carcinoma) samples, a protein-protein network was constructed using STRING and GeneMANIA.
* After topological analysis and network visualization in Cytoscape, the top hub genes were identified.
* miRNAs related to hub genes were identified using miRTarBase server and combined with the PPI network to constructed a miRNA-Hubgene network.

Based on Figure 4 from Poortahmasebi et al, How Hepatitis C Virus Leads to Hepatocellular Carcinoma: A Network-Based Study. 

Proteins on this pathway have targeted assays available via the CPTAC Assay Portal.

How the pathway is wired (the order is not curated; it follows the arrows of the diagram):
1. MIR34A inhibits (LEF1, HNF1A)
2. (LEF1, HNF1A) leads to BIRC5
3. (LEF1, HNF1A) leads to (CCND1, MYC, JUN)
4. BIRC5 inhibits CASP9
5. CASP9 leads to [Apoptosis]
6. (CCND1, MYC, JUN) leads to [Cell proliferation]
7. MIR744 inhibits FRZB
8. FRZB -- [WNT signaling]
9. [WNT signaling] leads to (LEF1, HNF1A) (dashed line)
10. MIR155 inhibits PODXL
11. PODXL leads to MMP1
12. PODXL -- [MAPK signaling]
13. PODXL leads to [Cell proliferation]
14. MMP1 leads to [Angiogenesis]
15. [MAPK signaling] leads to MAPK3 (dashed line)
16. MAPK3 leads to MYC
17. MYC leads to [Cell proliferation]
18. MIR34A inhibits MYOF
19. MYOF leads to VEGFA
20. VEGFA leads to [Angiogenesis]
21. (MIR34A, MIR155) inhibits RRM2
22. RRM2 leads to [Cell cycle progression]
23. MIR34A inhibits BIRC3
24. BIRC3 inhibits (CASP3, CASP9, CASP7)
25. (CASP3, CASP9, CASP7) leads to [Apoptosis]
26. MIR155 inhibits IL6
27. MIR155 inhibits CXCL8
28. MIR155 inhibits COL4A2
29. IL6 leads to IL6R
30. IL6R leads to JAK1
31. JAK1 leads to STAT3
32. JAK1 leads to AKT1
33. STAT3 leads to HIF1A
34. HIF1A leads to VEGFA
35. AKT1 leads to E2F2
36. AKT1 inhibits CDKN1A
37. AKT1 leads to BRCA1
38. AKT1 leads to PTPN11
39. E2F2 leads to RRM2
40. CDKN1A leads to [Apoptosis]
41. BRCA1 leads to [DNA repair]
42. PTPN11 leads to GRB2
43. GRB2 leads to SOS1
44. SOS1 -- [MAPK signaling]
45. [MAPK signaling] leads to BCL2L1 (dashed line)
46. [MAPK signaling] leads to (CCND1, MYC) (dashed line)
47. BCL2L1 inhibits [Apoptosis]
48. (CCND1, MYC) leads to [Cell proliferation]
49. CXCL8 leads to CXCR1
50. CXCR1 -- [PI3K signaling]
51. [PI3K signaling] leads to AKT1 (dashed line)
52. COL4A2 leads to Cell migration
53. COL4A2 -- [NFKB1 signaling]
54. [NFKB1 signaling] leads to NFKB1 (dashed line)
55. NFKB1 leads to (CCND1, BIRC3, BCL2L1)
56. NFKB1 leads to (PTGS2, NOS2)
57. (CCND1, BIRC3, BCL2L1) inhibits [Apoptosis]
58. (PTGS2, NOS2) leads to [Angiogenesis]
59. (MIR24-1, MIR24-2) inhibits BRCA1
60. (MIR92A1, MIR92A2 (MIR92A-2)) inhibits UCHL1
61. UCHL1 leads to TP53
62. TP53 leads to [Apoptosis]
63. MIR34A inhibits CD44
64. CD44 leads to CTTN
65. CD44 leads to VAV2
66. CTTN -- [MAPK signaling]
67. [MAPK signaling] leads to Cell growth and survival (dashed line)
68. VAV2 leads to RAC1
69. VAV2 leads to MAPK8
70. RAC1 -- [Cytoskeleton activation]
71. [Cytoskeleton activation] leads to Cell growth and survival (dashed line)
72. MAPK8 leads to JUN
73. JUN leads to (VEGFA, CCND1, CXCL8, MMP1)
74. (VEGFA, CCND1, CXCL8, MMP1) leads to ([Cell migration], [Angiogenesis], [Cell proliferation]) (dashed line)
75. (MIR24-1, MIR24-2, MIR744) inhibits B9D2 (TGFB1)
76. B9D2 (TGFB1) leads to TGFBR1
77. TGFBR1 -- [MAPK signaling]
78. TGFBR1 leads to (SMAD3, SMAD4)
79. [MAPK signaling] leads to MAPK14 (dashed line)
80. MAPK14 leads to [Apoptosis]
81. (SMAD3, SMAD4) leads to (FASLG, CDKN1A)
82. (SMAD3, SMAD4) inhibits MYC
83. (FASLG, CDKN1A) leads to [Apoptosis]
84. MIR155 inhibits JUN

Members (55): BIRC3, MAPK14, RRM2, VEGFA, FASLG, COL4A2, RAC1, BCL2L1, CXCR1, BIRC5, MIR34A, VAV2, STAT3, PODXL, PTPN11, UCHL1, MAPK3, CCND1, FRZB, TP53, JAK1, CXCL8, MMP1, MIR744, NFKB1, AKT1, MYOF, IL6R, LEF1, BRCA1, CD44, IL6, SOS1, CASP9, TGFB1, CTTN, SMAD3, PTGS2, E2F2, GRB2, HIF1A, MYC, CASP3, CDKN1A, HNF1A, JUN, CASP7, MIR155, MIR24-1, MIR24-2, MIR92A-2, NOS2, MAPK8, SMAD4, TGFBR1

Linked pathways: Angiogenesis; WNT signaling; PI3K signaling; Cell cycle progression; NFKB1 signaling; Cell proliferation; MAPK signaling; DNA repair; Cytoskeleton activation; Cell migration; Apoptosis
References:
- Poortahmasebi V et al. (2016) How Hepatitis C Virus Leads to Hepatocellular Carcinoma: A Network-Based Study. Hepat Mon. PMID 27148389